Organism: Amborella trichopoda
Source: MapMan bin assignment (PLAZA 5.0)

Ubc13-Uev1 conjugating E2 complex (5):
ATR0559G136, ATR0564G002, ATR0579G145, ATR0693G422, ATR0772G091

Ligating E3 (4):
ATR0776G065, ATR0751G117, ATR0751G272, ATR0199G016

MapMan bin: Protein homeostasis > ubiquitin-proteasome system > ubiquitin-fold protein conjugation > ubiquitin conjugation (ubiquitylation) > polyubiquitination
Identifier: 19.2.2.1.5
Parent bin: Protein homeostasis > ubiquitin-proteasome system > ubiquitin-fold protein conjugation > ubiquitin conjugation (ubiquitylation)
Child terms with annotated genes: Protein homeostasis > ubiquitin-proteasome system > ubiquitin-fold protein conjugation > ubiquitin conjugation (ubiquitylation) > polyubiquitination > Ubc13-Uev1 conjugating E2 complex (5); Protein homeostasis > ubiquitin-proteasome system > ubiquitin-fold protein conjugation > ubiquitin conjugation (ubiquitylation) > polyubiquitination > ligating E3 protein (RGLG) (4)
